phosphoinositide (PIK) Complex

Organism: Bos taurus

Subunits:
Phosphatidylinositol 4,5-bisphosphate 3-kinase catalytic subunit alpha isoform (PIK3CA, UniProt P32871), EC 2.7.1.153, 2.7.11.1. Phosphoinositide-3-kinase (PI3K) that phosphorylates PtdIns (Phosphatidylinositol), PtdIns4P (Phosphatidylinositol 4-phosphate) and PtdIns(4,5)P2 (Phosphatidylinositol 4,5-bisphosphate) to generate phosphatidylinositol 3,4,5-trisphosphate (PIP3). PIP3 plays a key role by recruiting PH domain-containing proteins to the membrane, including AKT1 and PDPK1, activating signaling cascades involved in cell growth, survival, proliferation, motility and morphology. Participates in cellular signaling in response to various growth factors. Involved in the activation of AKT1 upon stimulation by receptor tyrosine kinases ligands such as EGF, insulin, IGF1, VEGFA and PDGF. Involved in signaling via insulin-receptor substrate (IRS) proteins. Essential in endothelial cell migration during vascular development through VEGFA signaling, possibly by regulating RhoA activity. Required for lymphatic vasculature development, possibly by binding to RAS and by activation by EGF and FGF2, but not by PDGF. Regulates invadopodia formation through the PDPK1-AKT1 pathway. Participates in cardiomyogenesis in embryonic stem cells through a AKT1 pathway. Participates in vasculogenesis in embryonic stem cells through PDK1 and protein kinase C pathway (By similarity). Also has serine-protein kinase activity: phosphorylates PIK3R1 (p85alpha regulatory subunit), EIF4EBP1 and HRAS. Plays a role in the positive regulation of phagocytosis and pinocytosis (By similarity).
Phosphatidylinositol 3-kinase regulatory subunit alpha (PIK3R1, UniProt P23727). Binds to activated (phosphorylated) protein-Tyr kinases, through its SH2 domain, and acts as an adapter, mediating the association of the p110 catalytic unit to the plasma membrane. Necessary for the insulin-stimulated increase in glucose uptake and glycogen synthesis in insulin-sensitive tissues. Plays an important role in signaling in response to FGFR1, FGFR2, FGFR3, FGFR4, KITLG/SCF, KIT, PDGFRA and PDGFRB. Likewise, plays a role in ITGB2 signaling. Modulates the cellular response to ER stress by promoting nuclear translocation of XBP1 in a ER stress- and/or insulin-dependent manner during metabolic overloading in the liver and hence plays a role in glucose tolerance improvement (By similarity).

Regulation:
GTPase HRas activates (+) phosphoinositide (PIK) Complex
phosphoinositide (PIK) Complex activates (+) Proto-oncogene vav